Organism: Cupriavidus necator H16. Proteins placed by automatic annotation (unreviewed entries).

Sub-pathway: 7,8-dihydroneopterin triphosphate from GTP
Step 1 of 1: GTP cyclohydrolase I (EC 3.5.4.16). Genes: folE (H16_B1967, Q0JZS5)
  GTP + H2O = 7,8-dihydroneopterin 3'-triphosphate + formate + H(+) [RHEA:17473]

Pathway: 7,8-dihydroneopterin triphosphate biosynthesis (cofactor biosynthesis) in Cupriavidus necator H16.
